Riboflavin/FAD biosynthesis in Desulfobacula toluolica Tol2

Genome GCF_000307105.1 (Thermodesulfobacteriota); 8 of 12 orthologous groups present.

- ribA, GTP cyclohydrolase II (COG0807; EC 3.5.4.25): TOL2_RS17955 (WP_014958714.1, 400 aa)
- RibD1, Diaminohydroxyphosphoribosylaminopyrimidine deaminase (COG0117; EC 3.5.4.26): TOL2_RS17965 (WP_014958716.1, 365 aa)
- RibD2, 5-amino-6-(5-phosphoribosylamino)uracil reductase (COG1985; EC 1.1.1.193): TOL2_RS17965 (WP_014958716.1, 365 aa)
- RibB, 3,4-dihydroxy-2-butanone 4-phosphate synthase (COG0108; EC 4.1.99.12): TOL2_RS03940 (WP_014956247.1, 220 aa), TOL2_RS17955 (WP_014958714.1, 400 aa)
- RibE, 6,7-dimethyl-8-ribityllumazine synthase (COG0054; EC 2.5.1.78): TOL2_RS17950 (WP_014958713.1, 158 aa)
- RibC, Riboflavin synthase (COG0307; EC 2.5.1.9): TOL2_RS17960 (WP_014958715.1, 221 aa)
- RifK, Archaeal riboflavin kinase (COG1339; EC 2.7.1.161): TOL2_RS08485 (WP_014957082.1, 357 aa)
- RibF1, FAD synthase (COG0196; EC 2.7.7.2): TOL2_RS08030 (WP_014957001.1, 314 aa)
Not found in this genome: gch3 (COG2429), ArfB (COG1402), RibCA (COG1731), RibL (COG0615)
